# Atg5
Organism: Mus musculus (translated from human by orthology)
Identifier: Q99J83
Protein name: Autophagy protein 5

Regulation collected from pathway and interaction resources:
- Atg12 (Ubiquitin-like protein ATG12) activates Atg5 [HINT, HPRD, InnateDB, IntAct, KEGG, Lit-BM-17, SPIKE, Wang; PMID 12207896, 17353931, 20562859, 23202584, 24191030, 33961781, 35271311, 11825910, 12482611, 12890687, 22342342, 11265251, 17145710, 9759731, 9852036]
- Atg10 activates Atg5 [AlzPathway, HINT, HPRD, HuRI, InnateDB, SPIKE; PMID 15197469, 12482611, 16963840, 10508157]
- Pak1 activates Atg5 [PhosphoSite, REACH, SIGNOR, SPIKE, Sparser; PMID 32186433, 33796531, 36528756, 17145710]
- Atf4 (Cyclic AMP-dependent transcription factor ATF-4) acts on Atg5 [ARN; PMID 20038797]
- Atg7 (Ubiquitin-like modifier-activating enzyme ATG7) activates Atg5 [SPIKE; PMID 11265251]
- Capn1 (Calpain-1 catalytic subunit) activates (majority of sources) or inhibits Atg5 [InnateDB, SPIKE; PMID 16998475]
- Capn2 (Calpain-2 catalytic subunit) activates (majority of sources) or inhibits Atg5 [InnateDB, SPIKE; PMID 16998475]
- Ddit3 (DDIT3 upstream open reading frame protein) acts on Atg5 [ARN; PMID 20038797]
- Ddit3 (DNA damage-inducible transcript 3 protein) acts on Atg5 [ARN; PMID 20038797]
- Fadd (FAS-associated death domain protein) activates Atg5 [InnateDB, SPIKE; PMID 15778222]
- Tp63 (Tumor protein 63) acts on Atg5 [ARN; PMID 22356768]
- Tp73 (Tumor protein p73) acts on Atg5 [ARN; PMID 19001857]
- Tufm (Elongation factor Tu, mitochondrial) inhibits Atg5 [SIGNOR; PMID 33113344]
- Usp13 (Ubiquitin carboxyl-terminal hydrolase 13) activates Atg5 [SIGNOR; PMID 36528756]
- Wdfy3 (WD repeat and FYVE domain-containing protein 3) activates Atg5 [InnateDB, IntAct, Lit-BM-17, SIGNOR; PMID 20417604]
- Signalling regulators without a cited paper, each activates Atg5: C2, C4b, Nod2 [KEGG]
- Ar (Androgen receptor) regulates transcription of Atg5 [HTRIdb; PMID 20610535]
- Atf4 (Cyclic AMP-dependent transcription factor ATF-4) induces transcription of Atg5 [TRRUST, DoRothEA confidence D; PMID 20038797]
- Ddit3 (DDIT3 upstream open reading frame protein) induces transcription of Atg5 [TRRUST, DoRothEA confidence D; PMID 20038797]
- Ddit3 (DNA damage-inducible transcript 3 protein) induces transcription of Atg5 [TRRUST, DoRothEA confidence D; PMID 20038797]
- E2f1 (Transcription factor E2F1) induces transcription of Atg5 [TRRUST, DoRothEA confidence D; PMID 18408756]
- Foxp3 (Forkhead box protein P3) regulates transcription of Atg5 [HTRIdb; PMID 20554955]
- Phosphorylation at Thr75 by Mapk14 [PhosphoSite, RLIMS-P, Sparser; PMID 23235332, 25484070]
- Phosphorylation at Thr101 by Pak1 [PhosphoSite, REACH, SIGNOR, Sparser; PMID 32186433, 33796531, 36528756]
- Binding partners, no direction known: Atg16l2 [HINT, InnateDB; PMID 20562859, 22082872, 31636955, 33961781, 21575909]; Atg3 [HINT, InnateDB; PMID 20562859, 24186333, 33961781, 35271311, 12207896]; Atg5 [HINT, HPRD; PMID 20562859, 24191030, 25484072, 26812546, 28994404, 11825910]; Ccdc12 [HINT, HuRI, IntAct; PMID 20562859, 33961781, 32296183]; Foxo1 [KEGG]; Ifih1 [DIP, InnateDB; PMID 17709747]; Mavs [DIP, InnateDB, IntAct, Wang; PMID 17709747]; Optn [HINT, SPIKE; PMID 27879200, 29133525, 17353931]; Rb1cc1 [IntAct, Lit-BM-17; PMID 23262492, 23392225]; Rigi [DIP, InnateDB, Wang; PMID 17709747]; Tecpr1 [HINT, HuRI, InnateDB, IntAct, Lit-BM-17; PMID 20562859, 21575909, 25484072, 31636955, 33961781, 32296183, 22342342]; Tekt4 [HuRI, IntAct; PMID 31515488, 32296183]; Tkt [SPIKE; PMID 20562859]; Uchl1 [HINT, IntAct, SPIKE; PMID 17353931, 32814053, 17145710]